Protein homeostasis > ubiquitin-proteasome system > 26S proteasome
Oryza sativa ssp. japonica, MapMan bin assignment (PLAZA 5.0)

Identifier: 19.2.5
Parent bin: Protein homeostasis > ubiquitin-proteasome system
Child terms with annotated genes: Protein homeostasis > ubiquitin-proteasome system > 26S proteasome > 20S core particle (22); Protein homeostasis > ubiquitin-proteasome system > 26S proteasome > 19S regulatory particle (28); Protein homeostasis > ubiquitin-proteasome system > 26S proteasome > regulation (3)

Protein homeostasis > ubiquitin-proteasome system > 26S proteasome > 20S core particle (22):
LOC4333803 LOC4339169 LOC4327357 LOC4346245 LOC4331828 LOC4328517 LOC4343891 LOC107278560 LOC4347507 LOC4347573 LOC4340166 LOC4340285 LOC4333000 LOC4350922 LOC4330861 LOC4341637 LOC4338009 LOC4340253 LOC4347710 LOC4346117 LOC4340065 LOC4330075

Protein homeostasis > ubiquitin-proteasome system > 26S proteasome > 19S regulatory particle (28):
- LOC4331050 (26S proteasome regulatory subunit 6A homolog)
- LOC4343069 (26S proteasome non-ATPase regulatory subunit 8 homolog A)
- LOC4346741 (26S proteasome non-ATPase regulatory subunit 2 homolog A)
- LOC4338586 (26S proteasome non-ATPase regulatory subunit 14 homolog)
- LOC4332222 (26S proteasome non-ATPase regulatory subunit 4 homolog)
- LOC4328642 (26S proteasome regulatory subunit S10B homolog B)
- LOC4340376 (26S proteasome regulatory subunit 7A-like)
- LOC4341448 (26S proteasome regulatory subunit 8 homolog A)
- LOC4335951 (26S proteasome non-ATPase regulatory subunit 11 homolog)
- LOC4339809 (26S proteasome regulatory subunit RPN13)
- LOC4334802 (26S proteasome non-ATPase regulatory subunit 12 homolog A)
- LOC4329887 (26S proteasome non-ATPase regulatory subunit 6-like)
- LOC4341960 (26S proteasome non-ATPase regulatory subunit 2 homolog A)
- LOC4329182 (26S proteasome regulatory subunit 6B homolog)
- LOC4324031 (26S proteasome non-ATPase regulatory subunit 13 homolog B)
- LOC4328287 (26S proteasome non-ATPase regulatory subunit 2 homolog A)
- LOC4337291 (26S proteasome non-ATPase regulatory subunit 7 homolog A)
- LOC4341487 (26S proteasome regulatory subunit S10B homolog B)
- LOC4332055 (26S proteasome non-ATPase regulatory subunit 13 homolog B)
- LOC4344971 (26S proteasome non-ATPase regulatory subunit 1 homolog A)
- LOC4324379 (26S proteasome non-ATPase regulatory subunit 14 homolog)
- LOC4347735 (probable 26S proteasome non-ATPase regulatory subunit 3)
- LOC4332553 (26S proteasome regulatory subunit 4 homolog)
- LOC4340276 (26S proteasome regulatory subunit 6A homolog)
- LOC4336206 (26S proteasome non-ATPase regulatory subunit 6-like)
- LOC4341987 (26S proteasome non-ATPase regulatory subunit 14 homolog)
- LOC4348083 (26S proteasome non-ATPase regulatory subunit 4 homolog)
- LOC4328674 (26S proteasome regulatory subunit 8 homolog A)

Protein homeostasis > ubiquitin-proteasome system > 26S proteasome > regulation (3):
LOC112939238, LOC112939239, LOC4343535
